luteolin biosynthesis

Organism: Cannabis sativa Purple Kush
Source: Csativa_pkCyc enzyme list, placed on PMN pathways by enzyme name (computationally predicted pathway/genome database)

Identifier: PWY-5060
Pathway class: Flavone Biosynthesis
Linked pathways: (2S)-naringenin -> flavonoid biosynthesis
Evidence in the reference record: experimental
References: PMID 10652133, 3738520, 11130659, 11516175, 16137727, 2221917, 12782296, 11773526

Summary (from the reference record of this pathway):
General background: Flavones such as apigenin and luteolin represent one of the most abundant and important subclasses of the 9000 flavonoids described so far [PMID 10652133]. Flavones belong to the most widespread compounds in plants and have been found in all major land-plant lineages. The biosynthesis of flavones has been studied intensively because of their contribution to unique physiological and developmental processes in plants. Luteolin has a defined role as a signalling molecule involved in the induction and expression of nodulation genes [PMID 3738520]. Flavones in general have been demonstrated to be significantly involved in the evolvement of the preferred attractant for bee pollinators, i.e. blue flower colours which are restricted to the higher developed angiosperm plant families [PMID 11130659]. In addition, flavones possess antioxidative activity [PMID 11516175] frequently employed in the prevention of cancer and coronary heart disease [PMID 16137727]. About the pathway: The oxidation of flavanones to flavones is catalyzed by flavone synthases introducing a double bound between the C atoms 2 and 3 of the C-ring. Interestingly, the biosynthesis of flavone is carried out by two completely different flavone synthases, i.e. flavone synthase I (EC 1.14.11.22) and flavone synthase II. While flavone synthase II (FNS II), a membrane bound cytochrome P450 dependent monooxygenase is found in many plant families the soluble dioxygenase flavone synthase I (FNS I) has only been isolated from members of the Apiacea family to date [PMID 2221917]. FNS I belongs to the family of 2-oxoglutarate-dependent dioxygenases which are involved in many different metabolic processes of plants, bacteria, fungi and animals [PMID 11516175]. Among the five 2-oxoglutarate-dependent enzymes involved in flavonoid biosynthesis (compare flavonol biosynthesis) FNS I is considered highly pathway specific because of its distinct substrate specificity [PMID 12782296]. The flavone synthases I and II catalyze the 2,3-desaturation of the flavanone in one step, i.e. the formation of apigenin from naringnin and luteollin from eriodictyol, respectively (this pathway). Although it had been suggested that FSN I may catalyze a sequential C3 hydroxylation and dehydration a vicinal desaturation without the release of a free intermediate was experimentally verified [PMID 12782296]. The formation of the dihydroxylated B-ring compound luteolin requires an additional hydroxylation step carried out by the cytochrome P450 dependent monooxygenase flavonoid 3'(β)-hydroxylase [PMID 11773526]. The two possible routes leading to luteolin (via eridictyol or apigenin) are displayed in this pathway.

Reaction steps:
1. (2S)-naringenin + 2-oxoglutarate + dioxygen => apigenin + succinate + CO2 + H2O + H+ (EC 1.14.11.22; RXN-7686)
   enzyme: flavone synthase, encoded by PK05781.1
2. (2S)-naringenin + dioxygen + NADPH => apigenin + NADP+ + 2 H2O (EC 1.14.13; RXN-7650)
   enzyme: flavone synthase, encoded by PK05781.1
3. apigenin + a reduced [NADPH-hemoprotein reductase] + dioxygen => luteolin + an oxidized [NADPH-hemoprotein reductase] + H2O (EC 1.14.14.82; RXN66-587)
   no enzyme is linked to this step in the database
   follows step 1
4. (2S)-naringenin + dioxygen + NADPH => (2S)-eriodictyol + NADP+ + H2O (EC 1.14.14.82; RXN-7652)
   enzyme: flavonoid 3'-monooxygenase, encoded by PK11747.1, PK24087.1, PK02980.1, PK05650.1, PK16079.1, PK05009.1, PK18157.1, PK29041.1, PK09898.1, PK20399.1, PK20204.1
5. (2S)-eriodictyol + 2-oxoglutarate + dioxygen => luteolin + succinate + CO2 + H2O (EC 1.14.11.22; RXN-7687)
   enzyme: flavone synthase, encoded by PK05781.1
6. H+ + (2S)-eriodictyol + NADPH + dioxygen => luteolin + NADP+ + 2 H2O (EC 1.14.13; RXN-7653)
   enzyme: flavone synthase, encoded by PK05781.1
   follows step 4

Genes (12): PK05781.1, PK11747.1, PK24087.1, PK02980.1, PK05650.1, PK16079.1, PK05009.1, PK18157.1, PK29041.1, PK09898.1, PK20399.1, PK20204.1
